Notch signaling pathway - Passer montanus (Eurasian tree sparrow)
KEGG pathway pmoa04330
Organism: Passer montanus (Eurasian tree sparrow) (Eukaryotes > Animals > Birds > Passeriformes)
The steps and any description are KEGG's general ones. This genome's genes are matched to them by orthology.
Class: Environmental Information Processing > Signal transduction

Interactions and regulation (reference wiring, genes placed by orthology)
* RFNG/MFNG/LFNG activates and inhibits NOTCH1/NOTCH2.
* NOTCH1/NOTCH2 activates DTX3L group (DTX3L, DTX4, DTX3, DTX2, DTX1).
* NOTCH1/NOTCH2 is linked to RBPJ/RBPJL via Notch intracellular domain.
* RBPJ/RBPJL induces expression of HES1 group (HES1, HES4, HES5, 120511017 [HES5]), HEY1/HEY2/HEYL and NRARP.
* RBPJ/RBPJL binds SNW1/120513125 [SNW1].
* DLL4/DLL1 activates NOTCH1/NOTCH2.
* JAG1/JAG2 activates and inhibits NOTCH1/NOTCH2.
* ADAM17 activates NOTCH1/NOTCH2.
* NUMB inhibits NOTCH1/NOTCH2.
* ITCH inhibits NOTCH1/NOTCH2 by ubiquitination.
* The complex of APH1A/120502474 [APH1] + PSEN1/PSEN2 + NCSTN activates NOTCH1/NOTCH2.
* The complex of EP300 group (EP300, CREBBP, KAT2A, KAT2B) + MAML3/MAML1/MAML2 activates RBPJ/RBPJL.
* DVL3/DVL1 inhibits NOTCH1/NOTCH2.
* SPEN inhibits RBPJ/RBPJL.
* The complex of HDAC2/HDAC1 + CTBP1/CTBP2/120498735 [CTBP] inhibits RBPJ/RBPJL.
* HES1/HES4 inhibits RBPJ/RBPJL.
* The complex of HDAC2/HDAC1 + TLE2 group (TLE2, TLE3, TLE1, 120498069 [GRO], 120512022 [GRO]) inhibits RBPJ/RBPJL.
* The complex of HDAC2/HDAC1 + CIRSR + NCOR2 inhibits RBPJ/RBPJL.
* NRARP inhibits RBPJ/RBPJL.
* ATXN1L/ATXN1 inhibits RBPJ/RBPJL.

Genes
* DLL4 (120500398): delta-like protein 4 isoform X1 [K06051]
* DLL1 (120501466): delta-like protein 1 [K06051]
* JAG1 (120505955): protein jagged-1 [K06052]
* JAG2 (120513520): protein jagged-2 isoform X1 [K21635]
* RFNG (120505628): LOW QUALITY PROTEIN: beta-1,3-N-acetylglucosaminyltransferase radical fringe [K05948; EC 2.4.1.222]
* MFNG (120510115): beta-1,3-N-acetylglucosaminyltransferase manic fringe [K05948; EC 2.4.1.222]
* LFNG (120513080): beta-1,3-N-acetylglucosaminyltransferase lunatic fringe [K05948; EC 2.4.1.222]
* NOTCH1 (120512406): neurogenic locus notch homolog protein 1 isoform X1 [K02599]
* NOTCH2 (120497572): neurogenic locus notch homolog protein 2 isoform X1 [K20994]
* RBPJ (120497386): recombining binding protein suppressor of hairless isoform X1 [K06053]
* RBPJL (120511303): recombining binding protein suppressor of hairless-like protein isoform X1 [K06053]
* HES1 (120508630): transcription factor HES-1 [K06054]
* HES4 (120511041): transcription factor HES-4 isoform X1 [K06054]
* 120511017: transcription factor HES-5-like [K06055]
* HES5 (120511073): transcription factor HES-5 [K06055]
* HEY1 (120499319): hairy/enhancer-of-split related with YRPW motif protein 1 [K09091]
* HEY2 (120501472): hairy/enhancer-of-split related with YRPW motif protein 2 [K09091]
* HEYL (120513877): hairy/enhancer-of-split related with YRPW motif-like protein [K09091]
* NRARP (120507373): notch-regulated ankyrin repeat-containing protein [K26480]
* DVL3 (120504239): segment polarity protein dishevelled homolog DVL-3 isoform X1 [K02353]
* DVL1 (120511085): segment polarity protein dishevelled homolog DVL-1 isoform X1 [K02353]
* NUMB (120500556): protein numb homolog isoform X1 [K06057]
* ITCH (120503695): E3 ubiquitin-protein ligase Itchy homolog isoform X1 [K05632; EC 2.3.2.26]
* DTX3L (120496907): E3 ubiquitin-protein ligase DTX3L [K06058; EC 2.3.2.27]
* DTX4 (120501010): LOW QUALITY PROTEIN: E3 ubiquitin-protein ligase DTX4 [K06058; EC 2.3.2.27]
* DTX3 (120504961): probable E3 ubiquitin-protein ligase DTX3 [K06058; EC 2.3.2.27]
* DTX2 (120507711): probable E3 ubiquitin-protein ligase DTX2 isoform X1 [K06058; EC 2.3.2.27]
* DTX1 (120510369): E3 ubiquitin-protein ligase DTX1 [K06058; EC 2.3.2.27]
* ADAM17 (120505304): disintegrin and metalloproteinase domain-containing protein 17 [K06059; EC 3.4.24.86]
* PSEN1 (120500273): presenilin-1 isoform X1 [K04505; EC 3.4.23.-]
* PSEN2 (120506001): presenilin-2 [K04522; EC 3.4.23.-]
* NCSTN (120505074): nicastrin [K06171]
* 120502474: gamma-secretase subunit Aph-1b-like [K06172]
* APH1A (120502591): gamma-secretase subunit APH-1A isoform X1 [K06172]
* MAML3 (120496080): mastermind-like protein 3 isoform X1 [K06061]
* MAML1 (120498510): mastermind-like protein 1 isoform X1 [K06061]
* MAML2 (120506681): mastermind-like protein 2 [K06061]
* EP300 (120510118): histone acetyltransferase p300 [K04498; EC 2.3.1.48]
* CREBBP (120513318): CREB-binding protein isoform X1 [K04498; EC 2.3.1.48]
* KAT2A (120496593): histone acetyltransferase KAT2A [K06062; EC 2.3.1.48]
* KAT2B (120504303): histone acetyltransferase KAT2B [K06062; EC 2.3.1.48]
* SNW1 (120500472): SNW domain-containing protein 1 [K06063]
* 120513125: SNW domain-containing protein 1-like [K06063]
* 120498735: C-terminal-binding protein 2 [K04496; EC 1.1.1.428]
* CTBP1 (120509346): C-terminal-binding protein 1 isoform X1 [K04496; EC 1.1.1.428]
* CTBP2 (120512748): C-terminal-binding protein 2 [K04496; EC 1.1.1.428]
* TLE2 (120498068): transducin-like enhancer protein 2 isoform X1 [K04497]
* 120498069: transducin-like enhancer protein 1 [K04497]
* TLE3 (120508900): transducin-like enhancer protein 3 isoform X1 [K04497]
* TLE1 (120511987): transducin-like enhancer protein 1 isoform X1 [K04497]
* 120512022: transducin-like enhancer protein 4 isoform X1 [K04497]
* NCOR2 (120509674): nuclear receptor corepressor 2 isoform X1 [K06065]
* CIRSR (120496516): corepressor interacting with RBPJ 1 [K06066]
* SPEN (120496793): msx2-interacting protein isoform X1 [K25100]
* HDAC2 (120511557): histone deacetylase 2 [K06067; EC 3.5.1.98]
* HDAC1 (120511708): histone deacetylase 1 [K06067; EC 3.5.1.98]
* ATXN1L (120496226): ataxin-1-like isoform X1 [K23616]
* ATXN1 (120503528): ataxin-1 [K23616]
